Organism: Ananas comosus
Source: MapMan bin assignment (PLAZA 5.0)

Poly(A) polymerase activity (8):
Aco001234, Aco025887, Aco012886, Aco001755, Aco010895, LOC109711148, Aco015178, Aco010893

Cleavage and Specificity Factor (CPSF) complex (14):
Aco029452, LOC109723565, LOC109724984, Aco027573, LOC109722179, Aco019315, LOC109707195, Aco005190, LOC109720886, Aco001029, LOC109707540, Aco011048, LOC109703527, LOC109720656

Cleavage Stimulatory Factor (CstF) complex (4):
LOC109711070, Aco017567, Aco015020, Aco003249

Cleavage Factor I (CF-Im) complex (6):
- LOC109717449 (pre-mRNA cleavage factor Im 25 kDa subunit 1)
- LOC109708321 (pre-mRNA cleavage factor Im 25 kDa subunit 2)
- LOC109723177 (cleavage and polyadenylation specificity factor subunit 6)
- Aco010277
- Aco015296
- Aco000896

Cleavage Factor II (CF-IIm) complex (4):
Aco014377, Aco014863, Aco026089, LOC109710406

MapMan bin: RNA processing > RNA 3'-end processing > mRNA polyadenylation
Identifier: 16.3.1
Parent bin: RNA processing > RNA 3'-end processing
Child terms with annotated genes: RNA processing > RNA 3'-end processing > mRNA polyadenylation > poly(A) RNA polymerase activity (8); RNA processing > RNA 3'-end processing > mRNA polyadenylation > Cleavage and Polyadenylation Specificity Factor (CPSF) complex (14); RNA processing > RNA 3'-end processing > mRNA polyadenylation > Cleavage Stimulatory Factor (CstF) complex (4); RNA processing > RNA 3'-end processing > mRNA polyadenylation > Cleavage Factor I (CF-Im) complex (6); RNA processing > RNA 3'-end processing > mRNA polyadenylation > Cleavage Factor II (CF-IIm) complex (4)
